Pentose phosphate pathway in Klebsiella quasipneumoniae
Subsystem of Klebsiella_quasipneumoniae_IF2SW_B3 (RamanLab/Metabolic-Modelling-of-the-ISS-Microbiome), a genome-scale metabolic model of Klebsiella quasipneumoniae. It holds 5 reactions.
The model file names no subsystems; reactions are grouped by the subsystem or pathway that their identifiers have in BiGG, VMH, KEGG or MetaCyc, so a group may be only a fragment of its pathway.

1. ATP:D-ribose-5-phosphate diphosphotransferase, EC 2.7.6.1
   PRPP + AMP + H+ => ribose-5-phosphate + ATP  (cytosol)
   Rhea 15612; KEGG R01049; MetaNetX MNXR106802

2. Sedoheptulose-7-phosphate:D-glyceraldehyde-3-phosphate glycolaldehyde transferase, EC 2.2.1.1
   ribose-5-phosphate + D-Xylulose5-phosphate => Glyceraldehyde3-phosphate + Sedoheptulose7-phosphate  (cytosol)
   Rhea 10511; KEGG R01641; MetaNetX MNXR107105

3. D-Ribulose-5-phosphate 3-epimerase, EC 5.1.3.1
   D-Xylulose5-phosphate => D-Ribulose5-phosphate  (cytosol)
   Rhea 13680; KEGG R01529; MetaNetX MNXR104083

4. D-ribose-5-phosphate aldose-ketose-isomerase, EC 5.3.1.6
   D-Ribulose5-phosphate => ribose-5-phosphate  (cytosol)
   Rhea 14660; KEGG R01056; MetaNetX MNXR106809

5. sedoheptulose-7-phosphate:D-glyceraldehyde-3-phosphate glyceronetransferase, EC 2.2.1.2
   D-Erythrose4-phosphate + D-fructose-6-phosphate => Sedoheptulose7-phosphate + Glyceraldehyde3-phosphate  (cytosol)
   Rhea 17056; KEGG R08575, R01827; MetaNetX MNXR104715, MNXR138846